Organism: Acer truncatum
Source: MapMan bin assignment (PLAZA 5.0)

Genes assigned to this bin (2):
- Atru.chr11.1785
- Atru.chr11.1786

MapMan bin: RNA biosynthesis > RNA polymerase I-dependent transcription > transcription initiation factor (CCG/MEE12)
Identifier: 15.2.3
Parent bin: RNA biosynthesis > RNA polymerase I-dependent transcription
